Cysteine and methionine metabolism - Pomacea canaliculata (golden apple snail)
KEGG pathway pcan00270
Organism: Pomacea canaliculata (golden apple snail) (Eukaryotes > Animals > other Protostomes > Mollusks)
Genes are placed on KEGG's reference pathway by orthology. The organism may not use every step.
Class: Metabolism > Amino acid metabolism

[Methionine salvage pathway (module M00034, complete in this genome)]
Step 1: L-Methionine => S-Adenosyl-L-methionine. Orthophosphate + Diphosphate + S-Adenosyl-L-methionine <=> ATP + L-Methionine + H2O (R00177, EC 2.5.1.6). Catalysed by S-adenosylmethionine synthetase: 112571418, 112559260, 112562234.
Step 2: S-Adenosyl-L-methionine => S-Adenosylmethioninamine. S-Adenosyl-L-methionine + H+ <=> S-Adenosylmethioninamine + CO2 (R00178, EC 4.1.1.50). Catalysed by S-adenosylmethionine decarboxylase: 112566172.
Step 3: S-Adenosylmethioninamine => 5'-Methylthioadenosine. S-Adenosylmethioninamine + Putrescine <=> 5'-Methylthioadenosine + Spermidine (R01920, EC 2.5.1.16). Catalysed by spermidine synthase: 112556598, 112562365.
Step 4: 5'-Methylthioadenosine => 5-Methylthio-D-ribose. Reaction R01401. No gene is listed for this step.
Step 5: 5-Methylthio-D-ribose => S-Methyl-5-thio-D-ribose 1-phosphate. Reaction R04143. No gene is listed for this step.
- Alternative to steps 4-5: 5'-Methylthioadenosine => S-Methyl-5-thio-D-ribose 1-phosphate. 5'-Methylthioadenosine + Orthophosphate <=> Adenine + S-Methyl-5-thio-D-ribose 1-phosphate (R01402, EC 2.4.2.28). Catalysed by 5'-methylthioadenosine phosphorylase: 112573118; purine-nucleoside/S-methyl-5'-thioadenosine phosphorylase / adenosine deaminase: 112554102.
Step 6: S-Methyl-5-thio-D-ribose 1-phosphate <=> S-Methyl-5-thio-D-ribulose 1-phosphate (R04420, EC 5.3.1.23). Catalysed by methylthioribose-1-phosphate isomerase: 112573215.
Step 7: S-Methyl-5-thio-D-ribulose 1-phosphate => 2,3-Diketo-5-methylthiopentyl-1-phosphate. S-Methyl-5-thio-D-ribulose 1-phosphate <=> 2,3-Diketo-5-methylthiopentyl-1-phosphate + H2O (R07392, EC 4.2.1.109). Catalysed by methylthioribulose-1-phosphate dehydratase: 112559041.
Step 8: 2,3-Diketo-5-methylthiopentyl-1-phosphate => 2-Hydroxy-3-keto-5-methylthiopentenyl-1-phosphate. Reaction R07393. No gene is listed for this step.
Step 9: 2-Hydroxy-3-keto-5-methylthiopentenyl-1-phosphate => 1,2-Dihydroxy-5-(methylthio)pent-1-en-3-one. Reaction R07394. No gene is listed for this step.
- Alternative to steps 8-9: 2,3-Diketo-5-methylthiopentyl-1-phosphate => 1,2-Dihydroxy-5-(methylthio)pent-1-en-3-one. 2,3-Diketo-5-methylthiopentyl-1-phosphate + H2O <=> 1,2-Dihydroxy-5-(methylthio)pent-1-en-3-one + Orthophosphate (R07395, EC 3.1.3.77). Catalysed by enolase-phosphatase E1: 112571205.
Step 10: 1,2-Dihydroxy-5-(methylthio)pent-1-en-3-one => 4-Methylthio-2-oxobutanoic acid. 1,2-Dihydroxy-5-(methylthio)pent-1-en-3-one + Oxygen <=> 4-Methylthio-2-oxobutanoic acid + Formate (R07364, EC 1.13.11.54). Catalysed by 1,2-dihydroxy-3-keto-5-methylthiopentene dioxygenase: 112561366, 112573797.
Step 11: 4-Methylthio-2-oxobutanoic acid => L-Methionine. 4-Methylthio-2-oxobutanoic acid + L-Glutamate <=> L-Methionine + 2-Oxoglutarate (R07396, EC 2.6.1.5). Catalysed by tyrosine aminotransferase: 112576542.

[Methionine degradation (module M00035, complete in this genome)]
Step 1: L-Methionine => S-Adenosyl-L-methionine. Reaction R00177 (112571418, 112559260, 112562234), as in step 1 of module M00034.
Step 2: S-Adenosyl-L-methionine => S-Adenosyl-L-homocysteine. S-Adenosyl-L-methionine + DNA cytosine <=> S-Adenosyl-L-homocysteine + 5-Methylcytosine in DNA (R04858, EC 2.1.1.37). Catalysed by DNA (cytosine-5)-methyltransferase 1: 112574680.
Step 3: S-Adenosyl-L-homocysteine => L-Homocysteine. S-Adenosyl-L-homocysteine + H2O <=> Adenosine + L-Homocysteine (R00192, EC 3.13.2.1). Catalysed by adenosylhomocysteinase: 112576642, 112571894.
Step 4: L-Serine + L-Homocysteine => L-Cystathionine. L-Serine + L-Homocysteine <=> L-Cystathionine + H2O (R01290, EC 4.2.1.22). Catalysed by cystathionine beta-synthase: 112568824.

[Further reactions]
- L-Cystathionine => L-Homocysteine. L-Cystathionine + H2O <=> L-Homocysteine + Ammonia + Pyruvate (R01286, EC 4.4.1.13). Catalysed by kynurenine---oxoglutarate transaminase / cysteine-S-conjugate beta-lyase / glutamine---phenylpyruvate transaminase: 112576260.
- L-Homocysteine => L-Methionine. 5-Methyltetrahydrofolate + L-Homocysteine <=> Tetrahydrofolate + L-Methionine (R00946, EC 2.1.1.13). Catalysed by 5-methyltetrahydrofolate--homocysteine methyltransferase: 112569910.
- L-Cystathionine <=> L-Cysteine. L-Cystathionine + H2O <=> L-Cysteine + Ammonia + 2-Oxobutanoate (R01001, EC 4.4.1.1). Catalysed by cystathionine gamma-lyase: 112573962, 112573963, 112573975.
- O-Acetyl-L-serine + Hydrogen sulfide => L-Cysteine. O-Acetyl-L-serine + Hydrogen sulfide <=> L-Cysteine + Acetate (R00897, EC 2.5.1.47). Catalysed by cysteine synthase: 112557489.
- S-Adenosylmethioninamine => 5'-Methylthioadenosine. S-Adenosylmethioninamine + Spermidine <=> 5'-Methylthioadenosine + Spermine (R02869, EC 2.5.1.22). Catalysed by spermine synthase: 112556767.
- 1,2-Dihydroxy-5-(methylthio)pent-1-en-3-one => 3-(Methylthio)propanoate. 1,2-Dihydroxy-5-(methylthio)pent-1-en-3-one + Oxygen <=> 3-(Methylthio)propanoate + Formate + CO (R07363, EC 1.13.11.53). Catalysed by 1,2-dihydroxy-3-keto-5-methylthiopentene dioxygenase: 112561366, 112573797.
- L-Homocysteine => L-Methionine. Betaine + L-Homocysteine <=> N,N-Dimethylglycine + L-Methionine (R02821, EC 2.1.1.5). Catalysed by betaine-homocysteine S-methyltransferase: 112572659.
- L-Homocysteine => L-Methionine. S-Methyl-L-methionine + L-Homocysteine <=> 2 L-Methionine (R11063, EC 2.1.1.10). Catalysed by homocysteine S-methyltransferase: 112554990.
- 2-Oxobutanoate <=> (S)-2-Aminobutanoate. (S)-2-Aminobutanoate + 2-Oxoglutarate <=> 2-Oxobutanoate + L-Glutamate (R10991, EC 2.6.1.42). Catalysed by branched-chain amino acid aminotransferase: 112558917, 112559241.
- (S)-2-Aminobutanoate => gamma-L-Glutamyl-L-2-aminobutyrate. ATP + L-Glutamate + (S)-2-Aminobutanoate <=> ADP + Orthophosphate + gamma-L-Glutamyl-L-2-aminobutyrate (R10993, EC 6.3.2.2). Catalysed by glutamate---cysteine ligase catalytic subunit: 112562219; glutamate---cysteine ligase regulatory subunit: 112575214.
- gamma-L-Glutamyl-L-2-aminobutyrate => Ophthalmate. ATP + gamma-L-Glutamyl-L-2-aminobutyrate + Glycine <=> ADP + Orthophosphate + Ophthalmate (R10994, EC 6.3.2.3). Catalysed by glutathione synthase: 112576435.
- 2-Oxobutanoate <=> (S)-2-Aminobutanoate. L-Alanine + 2-Oxobutanoate <=> Pyruvate + (S)-2-Aminobutanoate (R10992, EC 2.6.1.44). Catalysed by alanine-glyoxylate transaminase / (R)-3-amino-2-methylpropionate-pyruvate transaminase: 112577308.
- L-Cysteine <=> Pyruvate. L-Cysteine + H2O <=> Hydrogen sulfide + Pyruvate + Ammonia (R00782, EC 4.4.1.1, 4.4.1.13). Catalysed by kynurenine---oxoglutarate transaminase / cysteine-S-conjugate beta-lyase / glutamine---phenylpyruvate transaminase: 112576260; cystathionine gamma-lyase: 112573962, 112573963, 112573975.
- L-Cysteine => 3-Sulfino-L-alanine. L-Cysteine + Oxygen <=> 3-Sulfino-L-alanine (R00893, EC 1.13.11.20). Catalysed by cysteine dioxygenase: 112557547.
- 3-Sulfino-L-alanine => 3-Sulfinylpyruvate. 3-Sulfino-L-alanine + 2-Oxoglutarate <=> 3-Sulfinylpyruvate + L-Glutamate (R02619, EC 2.6.1.1). Catalysed by aspartate aminotransferase, cytoplasmic: 112564342; aspartate aminotransferase, mitochondrial: 112577058.
- Mercaptopyruvate => Pyruvate. Mercaptopyruvate + Thioredoxin <=> Hydrogen sulfide + Pyruvate + Thioredoxin disulfide (R03105, EC 2.8.1.2). Catalysed by thiosulfate/3-mercaptopyruvate sulfurtransferase: 112569904, 112562799, 112558549.
- L-Cysteine <=> Mercaptopyruvate. L-Cysteine + 2-Oxoglutarate <=> Mercaptopyruvate + Glutamate (R00896, EC 2.6.1.1). Catalysed by aspartate aminotransferase, cytoplasmic: 112564342; aspartate aminotransferase, mitochondrial: 112577058.
- L-Cysteate <=> 3-Sulfopyruvate. L-Cysteate + 2-Oxoglutarate <=> 3-Sulfopyruvate + L-Glutamate (R02433, EC 2.6.1.1). Catalysed by aspartate aminotransferase, cytoplasmic: 112564342; aspartate aminotransferase, mitochondrial: 112577058.
- D-Cysteine => Pyruvate. D-Cysteine + H2O <=> Hydrogen sulfide + Ammonia + Pyruvate (R01874, EC 4.4.1.15). Catalysed by D-cysteine desulfhydrase: 112555431, 112555433.
- L-Cystine => Thiocysteine. L-Cystine + H2O <=> Pyruvate + Ammonia + Thiocysteine (R02408, EC 4.4.1.1, 4.4.1.13). Catalysed by kynurenine---oxoglutarate transaminase / cysteine-S-conjugate beta-lyase / glutamine---phenylpyruvate transaminase: 112576260; cystathionine gamma-lyase: 112573962, 112573963, 112573975.
- L-Serine => Dehydroalanine. L-Serine <=> Dehydroalanine + H2O (R00590, EC 4.3.1.17). Catalysed by L-serine/L-threonine ammonia-lyase: 112562693.
- O-Phospho-L-serine <=> 3-Phosphonooxypyruvate. O-Phospho-L-serine + 2-Oxoglutarate <=> 3-Phosphonooxypyruvate + L-Glutamate (R04173, EC 2.6.1.52). Catalysed by phosphoserine aminotransferase: 112557253.
- 3-Phosphonooxypyruvate <=> 3-Phospho-D-glycerate. 3-Phospho-D-glycerate + NAD+ <=> 3-Phosphonooxypyruvate + NADH + H+ (R01513, EC 1.1.1.95). Catalysed by D-3-phosphoglycerate dehydrogenase / 2-oxoglutarate reductase: 112564624.
- O-Phospho-L-serine => L-Cysteine. O-Phospho-L-serine + Hydrogen sulfide <=> L-Cysteine + Orthophosphate (R07274, EC 2.5.1.47). Catalysed by cysteine synthase: 112557489.
- (2R)-3-Sulfolactate <=> 3-Sulfopyruvate. (2R)-3-Sulfolactate + NAD+ <=> 3-Sulfopyruvate + NADH + H+ (R07136, EC 1.1.1.37). Catalysed by malate dehydrogenase: 112570511; malate dehydrogenase: 112561063.

[Modules complete in this genome]
- Methionine degradation (M00035)
- Methionine salvage pathway (M00034)
- Cysteine biosynthesis, homocysteine + serine => cysteine (M00338)
